A KEGG organism pathway
Organism: Kocuria marina subsp. indica (Prokaryotes > Bacteria > Actinomycetota > Kocuria)
Genes are placed on KEGG's reference pathway by orthology. The organism may not use every step.

## Reaction sequence 1 (genes listed for only part of it)
1. Nitrate <=> Nitrite. Nitrite + Acceptor + H2O <=> Nitrate + Reduced acceptor (R00798, EC 1.7.99.-). Catalysed by nitrate reductase / nitrite oxidoreductase, alpha subunit: KocCE7_10825; nitrate reductase / nitrite oxidoreductase, beta subunit: narH (KocCE7_10820); nitrate reductase gamma subunit: narI (KocCE7_10810).
2. Nitrite => Nitric oxide. Nitric oxide + H2O + Ferricytochrome c <=> Nitrite + Ferrocytochrome c + H+ (R00783, EC 1.7.2.1). Catalysed by nitrite reductase (NO-forming): KocCE7_10850. Alternatively: Nitric oxide + H2O + Oxidized azurin <=> Nitrite + Reduced azurin + H+ (R00785, EC 1.7.2.1). Catalysed by nitrite reductase (NO-forming): KocCE7_10850.
3. Nitric oxide => Nitrous oxide. Reaction R00294. No gene is listed for this step.
4. Nitrous oxide => Nitrogen. Reaction R02804. No gene is listed for this step.

## Reaction sequence 2
1. Nitrate => Nitrite. Reaction R00798 (KocCE7_10825, narH, narI), as in step 1 of reaction sequence 1. Alternatively: Nitrate + Hydroquinone <=> Nitrite + Quinone + H2O (R09497, EC 1.7.5.1). Catalysed by nitrate reductase / nitrite oxidoreductase, alpha subunit: KocCE7_10825; nitrate reductase / nitrite oxidoreductase, beta subunit: narH; nitrate reductase gamma subunit: narI.
2. Nitrite => Ammonia. Ammonia + 3 NAD+ + 2 H2O <=> Nitrite + 3 NADH + 3 H+ (R00787, EC 1.7.1.15). Catalysed by nitrite reductase (NADH) small subunit: KocCE7_05700.

## Further reactions
  Ammonia => L-Glutamine. ATP + L-Glutamate + Ammonia <=> ADP + Orthophosphate + L-Glutamine (R00253, EC 6.3.1.2). Catalysed by glutamine synthetase: KocCE7_05480, glnA (KocCE7_07605).
  L-Glutamate <=> Ammonia. L-Glutamate + NAD+ + H2O <=> 2-Oxoglutarate + Ammonia + NADH + H+ (R00243, EC 1.4.1.2). Catalysed by glutamate dehydrogenase: KocCE7_10855.
  L-Glutamate <=> Ammonia. L-Glutamate + NADP+ + H2O <=> 2-Oxoglutarate + Ammonia + NADPH + H+ (R00248, EC 1.4.1.13, 1.4.1.4). Catalysed by glutamate dehydrogenase (NADP+): KocCE7_02430; glutamate synthase (NADPH) large chain: gltB (KocCE7_06065); glutamate synthase (NADPH) small chain: KocCE7_06070.
  L-Glutamine => L-Glutamate. 2 L-Glutamate + NADP+ <=> L-Glutamine + 2-Oxoglutarate + NADPH + H+ (R00114, EC 1.4.1.13). Catalysed by glutamate synthase (NADPH) large chain: gltB; glutamate synthase (NADPH) small chain: KocCE7_06070.
  CO2 => HCO3-. HCO3- + H+ <=> CO2 + H2O (R10092, EC 4.2.1.1). Catalysed by carbonic anhydrase: KocCE7_09375.
  2-Nitropropane => Nitrite. Ethylnitronate + Oxygen + Reduced FMN <=> Acetaldehyde + Nitrite + FMN + H2O (R00025, EC 1.13.12.16). Catalysed by nitronate monooxygenase: KocCE7_12015.
  Formamide => Ammonia + Formate. Formamide + H2O <=> Formate + Ammonia (R00524, EC 3.5.1.49). Catalysed by formamidase: KocCE7_12320.

## Other genes on the map
  KocCE7_10805: NarK/NasA family nitrate transporter [K02575]

## Compounds on the reference map, across all species
Oxygen; CO2; Ammonia; L-Glutamate; Formate; L-Glutamine; Nitrite; Carbamoyl phosphate; Hydroxylamine; Nitrate; HCO3-; Formamide; Nitric oxide; Nitrogen; Nitrile; Nitrous oxide; Cyanate; Carbamate; Hydrazine; Nitroalkane

This pathway is Nitrogen metabolism - Kocuria marina subsp. indica.
KEGG pathway kii00910
Class: Metabolism > Energy metabolism

The biological process of the nitrogen cycle is a complex interplay among many microorganisms catalyzing different reactions, where nitrogen is found in various oxidation states ranging from +5 in nitrate to -3 in ammonia. The core nitrogen cycle involves four reduction pathways and two oxidation pathways. Nitrogen fixation is the process of reducing atmospheric molecular nitrogen to ammonia, a biologically useful reduced form incorporated into amino acids and other vital compounds. The ability of fixing atmospheric nitrogen by the nitrogenase enzyme complex is present in restricted prokaryotes (diazotrophs). The other reduction pathways are assimilatory nitrate reduction and dissimilatory nitrate reduction both for conversion to ammonia, and denitrification. Denitrification is a respiration in which nitrate or nitrite is reduced as a terminal electron acceptor under low oxygen or anoxic conditions, producing gaseous nitrogen compounds (N2, NO and N2O) to the atmosphere. The two oxidation pathways are nitrification and anaerobic ammonium oxidation (anammox). Nitrification is the oxidation of ammonia (NH3) with oxygen into nitrite followed by the oxidation of nitrite into nitrate. The first step is performed by ammonia-oxidizing microorganisms (e.g., Nitrosomonas and Nitrosococcus) and the second step by nitrite-oxidizing microorganisms (e.g., Nitrobacter). Anammox is a biochemical process of oxidizing ammonium (NH4+) into dinitrogen gas (N2) using nitrite as an electron acceptor. It occurs in the anammoxosome, a membrane bound compartment inside the cytoplasm, of anammox bacteria (e.g., Planctomycetes).

## Related pathways
  Arginine biosynthesis; Alanine, aspartate and glutamate metabolism; Cyanoamino acid metabolism; Glyoxylate and dicarboxylate metabolism; Methane metabolism; Other carbon fixation pathways
